A KEGG organism pathway
Organism: Elizabethkingia anophelis NUHP1 (Prokaryotes > Bacteria > Bacteroidota > Elizabethkingia)
Projected from a reference pathway through KEGG orthologs, so not all of it need apply to this organism.

[Reactions]
- Glycerol => sn-Glycerol 3-phosphate. ATP + Glycerol <=> ADP + sn-Glycerol 3-phosphate (R00847, EC 2.7.1.30). Catalysed by glycerol kinase: BD94_2504.
- Digalactosyl-diacylglycerol => 1,2-Diacyl-3-beta-D-galactosyl-sn-glycerol. Digalactosyl-diacylglycerol + H2O <=> 1,2-Diacyl-3-beta-D-galactosyl-sn-glycerol + D-Galactose (R04470, EC 3.2.1.22). Catalysed by alpha-galactosidase: BD94_1396, BD94_1402.
- Glycerol <=> D-Glyceraldehyde. Glycerol + NADP+ <=> D-Glyceraldehyde + NADPH + H+ (R01041, EC 1.1.1.2). Catalysed by alcohol dehydrogenase (NADP+): BD94_1751.

Name of this pathway: Glycerolipid metabolism - Elizabethkingia anophelis NUHP1
KEGG pathway eao00561
Class: Metabolism > Lipid metabolism
